Protein biosynthesis > organelle machinery > plastidial ribosome > large ribosomal subunit proteome > component psRPL11
Oryza sativa ssp. japonica, MapMan bin assignment (PLAZA 5.0)

Identifier: 17.7.2.1.9
Parent bin: Protein biosynthesis > organelle machinery > plastidial ribosome > large ribosomal subunit proteome

Genes assigned to this bin (1):
- LOC4331442 (uncharacterized LOC4331442)
